A KEGG organism pathway
Organism: Alkalihalophilus pseudofirmus (Prokaryotes > Bacteria > Bacilli > Alkalihalophilus)
Genes are placed on KEGG's reference pathway by orthology. The organism may not use every step.

Genes
* icdA (BpOF4_03360): isocitrate dehydrogenase [K00031; EC 1.1.1.42]
* yngG (BpOF4_11300): hydroxymethylglutaryl-CoA lyase [K01640; EC 4.1.3.4]
* lcfA (BpOF4_03170): long-chain fatty-acid-CoA ligase [K01897; EC 6.2.1.3]
* lcfA2 (BpOF4_03175): long-chain fatty-acid-CoA ligase [K01897; EC 6.2.1.3]
* lcfB (BpOF4_13530): long-chain fatty-acid-CoA ligase [K01897; EC 6.2.1.3]
* BpOF4_17655: long-chain-fatty-acid--CoA ligase [K01897; EC 6.2.1.3]
* yfhL (BpOF4_17895): long-chain fatty-acid-CoA ligase [K01897; EC 6.2.1.3]
* katE (BpOF4_07610): catalase 2 [K03781; EC 1.11.1.6]
* katB (BpOF4_10530): catalase [K03781; EC 1.11.1.6]
* sod (BpOF4_13895): superoxide dismutase [K04564; EC 1.15.1.1]
* sod2 (BpOF4_14965): superoxide dismutase [K04564; EC 1.15.1.1]

The pathway described above: Peroxisome - Alkalihalophilus pseudofirmus
KEGG pathway bpf04146
Class: Cellular Processes > Transport and catabolism
